One subsystem of EMBL GEMs Aeribacillus pallidus 8m3, a genome-scale metabolic model of Aeribacillus pallidus 8m3: 4 reactions and 3 genes.
The model file names no subsystems; reactions are grouped by the subsystem or pathway that their identifiers have in BiGG, VMH, KEGG or MetaCyc, so a group may be only a fragment of its pathway.

1. R R  butanediol dehydrogenase, EC 1.1.1.4
   NAD+ + R R 2 3 Butanediol <=> H+ + NADH + R Acetoin  (cytosol)
   Genes: WP_063388367.1 or WP_063388756.1

2. Butyrate kinase, EC 2.7.2.7
   ATP + Butyrate (n-C4:0) => ADP + Butanoyl phosphate  (cytosol)

3. Phosphate butyryltransferase, EC 2.3.1.19
   Butanoyl-CoA + Phosphate <=> CoA + Butanoyl phosphate  (cytosol)
   Genes: WP_063389129.1

4. HCO3 equilibration reaction, EC 4.2.1.1
   CO2 + H2O <=> H+ + Bicarbonate  (cytosol)
   Genes: none (spontaneous)

Subsystem: Butanoate metabolism